Glutathione biosynthesis in Colletotrichum fioriniae PJ7

Class: Sulfur metabolism. Proteins placed by automatic annotation (unreviewed entries).

Sub-pathway: glutathione from L-cysteine and L-glutamate
Step 1 of 2: glutamate--cysteine ligase (EC 6.3.2.2). Genes: CFIO01_04445 (A0A010QYZ9)
  L-cysteine + L-glutamate + ATP = gamma-L-glutamyl-L-cysteine + ADP + phosphate + H(+) [RHEA:13285]
Step 2 of 2: glutathione synthase (EC 6.3.2.3). Genes: CFIO01_10601 (A0A010RP18)
  gamma-L-glutamyl-L-cysteine + glycine + ATP = glutathione + ADP + phosphate + H(+) [RHEA:13557]

Not placed at a step:
Other members. Genes: CFIO01_10576 (A0A010Q047)
